A KEGG organism pathway
Organism: Prionailurus viverrinus (fishing cat) (Eukaryotes > Animals > Mammals > Carnivora)
Genes are placed on KEGG's reference pathway by orthology. The organism may not use every step.

Interactions and regulation (reference wiring, genes placed by orthology)
  Key: -> activation, -| inhibition, => induced expression, =| repressed expression, --- binding, -+- dissociation, ..> indirect effect, -/- lost interaction, ... state change.
  RLN1 -> RXFP1
  RXFP1 --- GNAO1; GNAS/125161530 [GNAS]; GNAI2/GNAI1/GNAI3
  GNAO1 -| ADCY5
  GNAO1 --- GNB1 group (GNB1, GNB2, GNB3, GNB4, GNB5, GNG2, GNG3, GNG4, GNG5, GNG7, GNG8, GNG10, GNG11, GNG14, GNG12, GNGT1, GNGT2, 125176527 [GNG3])
  ADCY5 -> 3',5'-Cyclic AMP
  3',5'-Cyclic AMP -> PRKACA/PRKACB
  PRKACA/PRKACB -> CREB1 group (CREB1, ATF2, ATF4, CREB3L1, CREB3L2, CREB3, CREB3L4, CREB3L3, CREB5, ATF6B); NFKBIA (phosphorylation)
  CREB1 group => VEGFA group (VEGFA, VEGFB, VEGFD, VEGFC)
  NFKBIA -+- NFKB1/RELA
  NFKB1/RELA => VEGFA group; NOS2; MMP2/MMP9
  GNB1 group -> PIK3CD group (PIK3CD, PIK3CB, PIK3CA, PIK3R2, PIK3R1, PIK3R3)
  PIK3CD group -> Phosphatidylinositol-3,4,5-trisphosphate
  PIK3CD group -> RAF1 (indirect effect)
  Phosphatidylinositol-3,4,5-trisphosphate -> AKT2/AKT3/AKT1; PRKCZ
  PRKCZ -> ADCY5 (indirect effect)
  AKT2/AKT3/AKT1 -> NOS3 (phosphorylation)
  NOS3 -> Nitric oxide
  Nitric oxide => 125176694 [MMP1]/125176877 [MMP1]; MMP9; MMP2; MMP13 (indirect effect)
  Nitric oxide -| SMAD2
  SMAD2 => ACTA2; COL1A1 group (COL1A1, COL1A2, COL3A1, COL4A5, COL4A6, COL4A2, COL4A1, COL4A4, COL4A3)
  RAF1 -> MAP2K1/MAP2K2 (phosphorylation)
  MAP2K1/MAP2K2 -> MAPK1/MAPK3 (phosphorylation)
  MAPK1/MAPK3 => VEGFA group; MMP2/MMP9; NOS1 (indirect effect)
  GNAS/125161530 [GNAS] -> ADCY5
  GNAS/125161530 [GNAS] --- GNB1 group
  GNAI2/GNAI1/GNAI3 --- GNB1 group
  MMP2 -> EDN1
  EDN1 -> EDNRB
  EDNRB --- GNAO1; GNAI2/GNAI1/GNAI3
  MMP9 -> EDN1
  NOS1 -> Nitric oxide
  NOS2 -> Nitric oxide
  TGFB1 -> the complex of TGFBR1 + TGFBR2
  the complex of TGFBR1 + TGFBR2 -> SMAD2
  RLN1 -> RXFP2
  RXFP2 --- GNAO1; GNAS/125161530 [GNAS]
  GNAO1 -| ADCY1 group (ADCY1, ADCY2, ADCY3, ADCY4, ADCY5, ADCY6, ADCY7, ADCY8, ADCY9)
  ADCY1 group -> 3',5'-Cyclic AMP
  GNAS/125161530 [GNAS] -> ADCY1 group
  INSL3 -> RXFP2
  RLN3 -> RXFP3
  RXFP3 --- GNAO1; GNAI2/GNAI1/GNAI3; ARRB2/ARRB1
  RXFP3 -> EGFR (indirect effect)
  GNB1 group -> PLCB4 group (PLCB4, PLCB1, PLCB2, PLCB3)
  PLCB4 group -> PRKCA (indirect effect)
  PRKCA -> NFKBIA (indirect effect)
  PRKCA -> MAP2K4/MAP2K7; HRAS/KRAS/NRAS
  HRAS/KRAS/NRAS -> RAF1
  MAPK1/MAPK3 -> JUN/FOS
  MAP2K4/MAP2K7 -> MAPK14 group (MAPK14, MAPK13, MAPK12, MAPK11); MAPK8/MAPK10/MAPK9 (phosphorylation)
  MAPK8/MAPK10/MAPK9 -> JUN/FOS (phosphorylation)
  MAPK14 group -> JUN/FOS (phosphorylation)
  PIK3CD group -> SRC
  SRC -> SHC1 group (SHC1, SHC2, SHC3, SHC4)
  SHC1 group -> SOS1/SOS2
  SOS1/SOS2 -> HRAS/KRAS/NRAS
  GNAI2/GNAI1/GNAI3 -| ADCY1 group
  EGFR -> GRB2
  GRB2 -> SHC1 group
  GNA15 -> PLCB4 group
  PLCB4 group -> D-myo-Inositol 1,4,5-trisphosphate; Diacylglycerol

Genes
  PIK3CD (125172980): phosphatidylinositol 4,5-bisphosphate 3-kinase catalytic subunit delta isoform isoform X1 [K00922; EC 2.7.1.153]
  PIK3CB (125174838): phosphatidylinositol 4,5-bisphosphate 3-kinase catalytic subunit beta isoform [K00922; EC 2.7.1.153]
  PIK3CA (125175184): phosphatidylinositol 4,5-bisphosphate 3-kinase catalytic subunit alpha isoform [K00922; EC 2.7.1.153]
  125176694: interstitial collagenase-like [K01388; EC 3.4.24.7]
  125176877: interstitial collagenase-like [K01388; EC 3.4.24.7]
  MMP2 (125153390): 72 kDa type IV collagenase [K01398; EC 3.4.24.24]
  MMP9 (125163039): matrix metalloproteinase-9 [K01403; EC 3.4.24.35]
  NFKB1 (125163593): nuclear factor NF-kappa-B p105 subunit isoform X1 [K02580]
  PIK3R2 (125150373): phosphatidylinositol 3-kinase regulatory subunit beta [K02649]
  PIK3R1 (125161995): phosphatidylinositol 3-kinase regulatory subunit alpha isoform X1 [K02649]
  PIK3R3 (125172124): phosphatidylinositol 3-kinase regulatory subunit gamma isoform X1 [K02649]
  PRKCA (125151135): protein kinase C alpha type [K02677; EC 2.7.11.13]
  HRAS (125146782): GTPase HRas isoform X1 [K02833]
  SOS1 (125161831): son of sevenless homolog 1 isoform X1 [K03099]
  SOS2 (125167677): son of sevenless homolog 2 isoform X1 [K03099]
  EDNRB (125174802): endothelin receptor type B [K04198]
  RXFP1 (125164030): relaxin family peptide receptor 1 [K04306]
  RXFP2 (125163484): relaxin family peptide receptor 2 [K04307]
  PRKACA (125160305): cAMP-dependent protein kinase catalytic subunit alpha isoform X1 [K04345; EC 2.7.11.11]
  PRKACB (125172461): cAMP-dependent protein kinase catalytic subunit beta isoform X1 [K04345; EC 2.7.11.11]
  GNG14 (125152138): putative guanine nucleotide-binding protein G(I)/G(S)/G(O) subunit gamma-14 [K04347]
  GNG12 (125173040): guanine nucleotide-binding protein G(I)/G(S)/G(O) subunit gamma-12 [K04347]
  EGFR (125160878): epidermal growth factor receptor isoform X1 [K04361; EC 2.7.10.1]
  GRB2 (125151442): growth factor receptor-bound protein 2 [K04364]
  RAF1 (125152491): RAF proto-oncogene serine/threonine-protein kinase isoform X1 [K04366; EC 2.7.11.1]
  MAP2K1 (125167652): dual specificity mitogen-activated protein kinase kinase 1 [K04368; EC 2.7.12.2]
  MAP2K2 (125149335): dual specificity mitogen-activated protein kinase kinase 2 [K04369; EC 2.7.12.2]
  MAPK1 (125149069): mitogen-activated protein kinase 1 [K04371; EC 2.7.11.24]
  MAPK3 (125154521): mitogen-activated protein kinase 3 isoform X1 [K04371; EC 2.7.11.24]
  ATF4 (125169892): cyclic AMP-dependent transcription factor ATF-4 [K04374]
  FOS (125168871): protein c-Fos [K04379]
  TGFBR2 (125174825): TGF-beta receptor type-2 [K04388; EC 2.7.11.30]
  MAP2K4 (125151583): dual specificity mitogen-activated protein kinase kinase 4 isoform X1 [K04430; EC 2.7.12.2]
  MAP2K7 (125160526): dual specificity mitogen-activated protein kinase kinase 7 isoform X1 [K04431; EC 2.7.12.2]
  ARRB2 (125151247): beta-arrestin [K04439]
  ARRB1 (125176393): beta-arrestin [K04439]
  MAPK8 (125148372): mitogen-activated protein kinase 8 isoform X1 [K04440; EC 2.7.11.24]
  MAPK10 (125164491): mitogen-activated protein kinase 10 isoform X1 [K04440; EC 2.7.11.24]
  MAPK9 (125167460): mitogen-activated protein kinase 9 isoform X1 [K04440; EC 2.7.11.24]
  MAPK14 (125165418): mitogen-activated protein kinase 14 isoform X1 [K04441; EC 2.7.11.24]
  MAPK13 (125166301): mitogen-activated protein kinase 13 isoform X1 [K04441; EC 2.7.11.24]
  MAPK12 (125170093): mitogen-activated protein kinase 12 [K04441; EC 2.7.11.24]
  MAPK11 (125170095): mitogen-activated protein kinase 11 [K04441; EC 2.7.11.24]
  JUN (125173215): transcription factor Jun [K04448]
  ATF2 (125172214): cyclic AMP-dependent transcription factor ATF-2 isoform X1 [K04450]
  AKT2 (125152911): RAC-beta serine/threonine-protein kinase isoform X1 [K04456; EC 2.7.11.1]
  AKT3 (125155304): RAC-gamma serine/threonine-protein kinase isoform X1 [K04456; EC 2.7.11.1]
  AKT1 (125167750): RAC-alpha serine/threonine-protein kinase [K04456; EC 2.7.11.1]
  SMAD2 (125148749): mothers against decapentaplegic homolog 2 isoform X1 [K04500]
  GNAO1 (125152540): guanine nucleotide-binding protein G(o) subunit alpha isoform X1 [K04534]
  GNB1 (125174023): guanine nucleotide-binding protein G(I)/G(S)/G(T) subunit beta-1 [K04536]
  GNB2 (125153968): guanine nucleotide-binding protein G(I)/G(S)/G(T) subunit beta-2 [K04537]
  GNB4 (125174748): guanine nucleotide-binding protein subunit beta-4 [K04538]
  GNB5 (125168849): guanine nucleotide-binding protein subunit beta-5 [K04539]
  125176527: guanine nucleotide-binding protein G(I)/G(S)/G(O) subunit gamma-3 [K04540]
  GNG3 (125177104): guanine nucleotide-binding protein G(I)/G(S)/G(O) subunit gamma-3 [K04540]
  GNG4 (125148085): guanine nucleotide-binding protein G(I)/G(S)/G(O) subunit gamma-4 [K04541]
  GNG5 (125173739): guanine nucleotide-binding protein G(I)/G(S)/G(O) subunit gamma-5 [K04542]
  GNG7 (125159625): guanine nucleotide-binding protein G(I)/G(S)/G(O) subunit gamma-7 [K04543]
  GNG8 (125153016): guanine nucleotide-binding protein G(I)/G(S)/G(O) subunit gamma-8 isoform X1 [K04544]
  GNG10 (125150994): guanine nucleotide-binding protein G(I)/G(S)/G(O) subunit gamma-10 [K04545]
  GNG11 (125160271): guanine nucleotide-binding protein G(I)/G(S)/G(O) subunit gamma-11 [K04546]
  GNGT1 (125160270): guanine nucleotide-binding protein G(T) subunit gamma-T1 [K04548]
  GNGT2 (125158487): guanine nucleotide-binding protein G(I)/G(S)/G(O) subunit gamma-T2 [K04549]
  GNAI2 (125157897): guanine nucleotide-binding protein G(i) subunit alpha-2 [K04630]
  GNAI1 (125160707): guanine nucleotide-binding protein G(i) subunit alpha-1 isoform X1 [K04630]
  GNAI3 (125171553): guanine nucleotide-binding protein G(i) subunit alpha-3 [K04630]
  125161530: neuroendocrine secretory protein 55 [K04632]
  GNAS (125161813): guanine nucleotide-binding protein G(s) subunit alpha isoforms XLas isoform X1 [K04632]
  GNA15 (125155794): guanine nucleotide-binding protein subunit alpha-15 [K04637]
  TGFBR1 (125150521): TGF-beta receptor type-1 isoform X1 [K04674; EC 2.7.11.30]
  NFKBIA (125168989): NF-kappa-B inhibitor alpha [K04734]
  RELA (125176511): transcription factor p65 [K04735]
  VEGFA (125165878): vascular endothelial growth factor A [K05448]
  VEGFD (125157092): vascular endothelial growth factor D [K05449]
  VEGFC (125164102): vascular endothelial growth factor C isoform X1 [K05449]
  SRC (125162234): proto-oncogene tyrosine-protein kinase Src [K05704; EC 2.7.10.2]
  PLCB4 (125162218): 1-phosphatidylinositol 4,5-bisphosphate phosphodiesterase beta-4 isoform X1 [K05858; EC 3.1.4.11]
  PLCB1 (125162435): 1-phosphatidylinositol 4,5-bisphosphate phosphodiesterase beta-1 isoform X1 [K05858; EC 3.1.4.11]
  PLCB2 (125167322): 1-phosphatidylinositol 4,5-bisphosphate phosphodiesterase beta-2 isoform X1 [K05858; EC 3.1.4.11]
  PLCB3 (125177240): 1-phosphatidylinositol 4,5-bisphosphate phosphodiesterase beta-3 isoform X1 [K05858; EC 3.1.4.11]
  CREB1 (125173452): cyclic AMP-responsive element-binding protein 1 isoform X1 [K05870]
  COL1A1 (125158627): collagen alpha-1(I) chain isoform X1 [K06236]
  COL1A2 (125161150): collagen alpha-2(I) chain [K06236]
  COL4A5 (125157295): collagen alpha-5(IV) chain isoform X1 [K06237]
  COL4A6 (125157548): collagen alpha-6(IV) chain isoform X1 [K06237]
  COL4A2 (125162119): collagen alpha-2(IV) chain [K06237]
  COL4A1 (125162130): collagen alpha-1(IV) chain [K06237]
  COL4A4 (125173315): collagen alpha-4(IV) chain isoform X1 [K06237]
  COL4A3 (125173316): collagen alpha-3(IV) chain isoform X1 [K06237]
  SHC1 (125155101): SHC-transforming protein 1 isoform X1 [K06279]
  GNB3 (125169798): guanine nucleotide-binding protein G(I)/G(S)/G(T) subunit beta-3 isoform X1 [K07825]
  GNG2 (125167801): guanine nucleotide-binding protein G(I)/G(S)/G(O) subunit gamma-2 [K07826]
  KRAS (125170295): GTPase KRas [K07827]
  NRAS (125171937): GTPase NRas [K07828]
  MMP13 (125175965): matrix metalloproteinase-13 (collagenase 3) [K07994; EC 3.4.24.-]
  ADCY1 (125160918): adenylate cyclase type 1 [K08041; EC 4.6.1.1]
  ADCY2 (125170902): adenylate cyclase type 2 isoform X1 [K08042; EC 4.6.1.1]
  ADCY3 (125162135): adenylate cyclase type 3 isoform X1 [K08043; EC 4.6.1.1]
  ADCY4 (125167442): adenylate cyclase type 4 isoform X1 [K08044; EC 4.6.1.1]
  ADCY5 (125174584): adenylate cyclase type 5 [K08045; EC 4.6.1.1]
  ADCY6 (125171196): adenylate cyclase type 6 isoform X1 [K08046; EC 4.6.1.1]
  ADCY7 (125153013): adenylate cyclase type 7 isoform X1 [K08047; EC 4.6.1.1]
  ADCY8 (125156381): adenylate cyclase type 8 [K08048; EC 4.6.1.1]
  ADCY9 (125154541): adenylate cyclase type 9 [K08049; EC 4.6.1.1]
  RXFP3 (125175633): relaxin family peptide receptor 3 [K08397]
  CREB5 (125161255): cyclic AMP-responsive element-binding protein 5 isoform X1 [K09047]
  CREB3L1 (125146741): cyclic AMP-responsive element-binding protein 3-like protein 1 [K09048]
  CREB3L2 (125148303): cyclic AMP-responsive element-binding protein 3-like protein 2 isoform X1 [K09048]
  CREB3 (125150367): cyclic AMP-responsive element-binding protein 3 [K09048]
  CREB3L4 (125155795): cyclic AMP-responsive element-binding protein 3-like protein 4 [K09048]
  CREB3L3 (125160384): cyclic AMP-responsive element-binding protein 3-like protein 3 isoform X1 [K09048]
  ATF6B (125166104): cyclic AMP-dependent transcription factor ATF-6 beta isoform X1 [K09049]
  ACTA2 (125147669): actin, aortic smooth muscle [K12313]
  NOS1 (125149674): nitric-oxide synthase, brain [K13240; EC 1.14.13.39]
  NOS2 (125151438): nitric oxide synthase, inducible isoform X1 [K13241; EC 1.14.13.39]
  NOS3 (125154173): nitric oxide synthase, endothelial isoform X1 [K13242; EC 1.14.13.39]
  TGFB1 (125152868): transforming growth factor beta-1 proprotein isoform X1 [K13375]
  EDN1 (125165176): endothelin-1 [K16366]
  VEGFB (125146750): vascular endothelial growth factor B isoform X1 [K16858]
  SHC2 (125159758): SHC-transforming protein 2 isoform X1 [K17447]
  SHC3 (125150616): SHC-transforming protein 3 [K17448]
  SHC4 (125168731): SHC-transforming protein 4 [K17449]
  PRKCZ (125172978): protein kinase C zeta type [K18952; EC 2.7.11.13]
  COL3A1 (125172432): collagen alpha-1(III) chain [K19720]
  RLN1 (125150075): relaxin 1/2 [K21998]
  INSL3 (125160336): insulin-like 3 [K21999]
  RLN3 (125161299): relaxin 3 [K22000]
  INSL5 (125172783): insulin-like 5 [K22001]

This pathway is Relaxin signaling pathway - Prionailurus viverrinus (fishing cat).
KEGG pathway pviv04926
Class: Organismal Systems > Endocrine system

Human relaxin-2 ("relaxin"), originally identified as a peptidic hormone of pregnancy, is now known to exert a range of pleiotropic effects including vasodilatory, anti-fibrotic and angiogenic effects in both males and females. It belongs to the so-called relaxin peptide family which includes the insulin-like peptides INSL3 and INSL5, and relaxin-3 (H3) as well as relaxin. INSL3 has clearly defined specialist roles in male and female reproduction, relaxin-3 is primarily a neuropeptide involved in stress and metabolic control, and INSL5 is widely distributed particularly in the gastrointestinal tract. These members of relaxin peptide family exert such effects binding to different kinds of receptors, classified as relaxin family peptide (RXFP) receptors: RXFP1, RXFP2, RXFP3, and RXFP4. These G protein-coupled receptors predominantly bind relaxin, INSL3, relaxin-3, and INSL-5, respectively. RXFP1 activates a wide spectrum of signaling pathways to generate second messengers that include cAMP and nitric oxide, whereas RXFP2 activates a subset of these pathways. Both RXFP3 and RXFP4 inhibit cAMP production, and RXFP3 activate MAP kinases.
